Pathway: Phenylalanine, tyrosine and tryptophan biosynthesis - Candidatus Moanibacter tarae
KEGG pathway mtar00400
Organism: Candidatus Moanibacter tarae (Prokaryotes > Bacteria > Verrucomicrobiota > Moanibacter)
Projected from a reference pathway through KEGG orthologs, so not all of it need apply to this organism.
Class: Metabolism > Amino acid metabolism

[Tryptophan biosynthesis, chorismate => tryptophan (module M00023, complete in this genome)]
Step 1: Chorismate => Anthranilate. Chorismate + Ammonia <=> Anthranilate + Pyruvate + H2O (R00985, EC 4.1.3.27). Catalysed by anthranilate synthase component I: trpE (DF168_02080); anthranilate synthase component II: pabA (DF168_00521). Alternatively: Chorismate + L-Glutamine <=> Anthranilate + Pyruvate + L-Glutamate (R00986, EC 4.1.3.27). Catalysed by anthranilate synthase component I: trpE; anthranilate synthase component II: pabA.
Step 2: Anthranilate <=> N-(5-Phospho-D-ribosyl)anthranilate. N-(5-Phospho-D-ribosyl)anthranilate + Diphosphate <=> Anthranilate + 5-Phospho-alpha-D-ribose 1-diphosphate (R01073, EC 2.4.2.18). Catalysed by anthranilate phosphoribosyltransferase: trpD (DF168_01857).
Step 3: N-(5-Phospho-D-ribosyl)anthranilate <=> 1-(2-Carboxyphenylamino)-1-deoxy-D-ribulose 5-phosphate (R03509, EC 5.3.1.24). Catalysed by phosphoribosylanthranilate isomerase: trpF (DF168_00636).
Step 4: 1-(2-Carboxyphenylamino)-1-deoxy-D-ribulose 5-phosphate <=> Indoleglycerol phosphate. 1-(2-Carboxyphenylamino)-1-deoxy-D-ribulose 5-phosphate <=> Indoleglycerol phosphate + CO2 + H2O (R03508, EC 4.1.1.48). Catalysed by indole-3-glycerol phosphate synthase: trpC (DF168_00773).
Step 5: Indoleglycerol phosphate <=> L-Tryptophan. L-Serine + Indoleglycerol phosphate <=> L-Tryptophan + D-Glyceraldehyde 3-phosphate + H2O (R02722, EC 4.2.1.20). Catalysed by tryptophan synthase alpha chain: trpA (DF168_01416); tryptophan synthase beta chain: trpB (DF168_00910).

[Shikimate pathway, phosphoenolpyruvate + erythrose-4P => chorismate (module M00022, partly present)]
Step 1: Phosphoenolpyruvate + D-Erythrose 4-phosphate => 2-Dehydro-3-deoxy-D-arabino-heptonate 7-phosphate. Phosphoenolpyruvate + D-Erythrose 4-phosphate + H2O <=> 2-Dehydro-3-deoxy-D-arabino-heptonate 7-phosphate + Orthophosphate (R01826, EC 2.5.1.54). Catalysed by 3-deoxy-7-phosphoheptulonate synthase: aroF (DF168_01225).
Step 2: 2-Dehydro-3-deoxy-D-arabino-heptonate 7-phosphate => 3-Dehydroquinate. 2-Dehydro-3-deoxy-D-arabino-heptonate 7-phosphate <=> 3-Dehydroquinate + Orthophosphate (R03083, EC 4.2.3.4). Catalysed by 3-dehydroquinate synthase: aroB (DF168_00061).
Step 3: 3-Dehydroquinate <=> 3-Dehydroshikimate. 3-Dehydroquinate <=> 3-Dehydroshikimate + H2O (R03084, EC 4.2.1.10). Catalysed by 3-dehydroquinate dehydratase II: yqhS (DF168_00948).
Step 4: 3-Dehydroshikimate <=> Shikimate. Reaction R02413. No gene is listed for this step.
Step 5: Shikimate => Shikimate 3-phosphate. ATP + Shikimate <=> ADP + Shikimate 3-phosphate (R02412, EC 2.7.1.71). Catalysed by shikimate kinase: aroK (DF168_00875).
Step 6: Shikimate 3-phosphate <=> 5-O-(1-Carboxyvinyl)-3-phosphoshikimate. Phosphoenolpyruvate + Shikimate 3-phosphate <=> Orthophosphate + 5-O-(1-Carboxyvinyl)-3-phosphoshikimate (R03460, EC 2.5.1.19). Catalysed by 3-phosphoshikimate 1-carboxyvinyltransferase: aroA (DF168_00050).
Step 7: 5-O-(1-Carboxyvinyl)-3-phosphoshikimate => Chorismate. 5-O-(1-Carboxyvinyl)-3-phosphoshikimate <=> Chorismate + Orthophosphate (R01714, EC 4.2.3.5). Catalysed by chorismate synthase: aroC (DF168_00422).

[Further reactions]
* Chorismate <=> Prephenate (R01715, EC 5.4.99.5). Catalysed by chorismate mutase / prephenate dehydratase: pheA (DF168_01711).
* Prephenate => Phenylpyruvate. Prephenate <=> Phenylpyruvate + H2O + CO2 (R01373, EC 4.2.1.51). Catalysed by chorismate mutase / prephenate dehydratase: pheA.
* Phenylpyruvate <=> L-Phenylalanine. L-Phenylalanine + 2-Oxoglutarate <=> Phenylpyruvate + L-Glutamate (R00694, EC 2.6.1.9). Catalysed by histidinol-phosphate aminotransferase: hisC_1 (DF168_00576), hisC_2 (DF168_01121).
* 3-(4-Hydroxyphenyl)pyruvate <=> L-Tyrosine. L-Tyrosine + 2-Oxoglutarate <=> 3-(4-Hydroxyphenyl)pyruvate + L-Glutamate (R00734, EC 2.6.1.9). Catalysed by histidinol-phosphate aminotransferase: hisC_1, hisC_2.
* L-Arogenate => L-Phenylalanine. L-Arogenate <=> L-Phenylalanine + H2O + CO2 (R00691, EC 4.2.1.51). Catalysed by chorismate mutase / prephenate dehydratase: pheA.
* Indoleglycerol phosphate <=> Indole. Indoleglycerol phosphate <=> Indole + D-Glyceraldehyde 3-phosphate (R02340, EC 4.2.1.20). Catalysed by tryptophan synthase alpha chain: trpA; tryptophan synthase beta chain: trpB.
* Indole => L-Tryptophan. L-Serine + Indole <=> L-Tryptophan + H2O (R00674, EC 4.2.1.20). Catalysed by tryptophan synthase alpha chain: trpA; tryptophan synthase beta chain: trpB.

[Modules complete in this genome]
* Tryptophan biosynthesis, chorismate => tryptophan (M00023)
